Neutrophil extracellular trap formation - Dasypus novemcinctus (nine-banded armadillo)
KEGG pathway dnm04613
Organism: Dasypus novemcinctus (nine-banded armadillo) (Eukaryotes > Animals > Mammals > other Eutheria)
Genes are placed on KEGG's reference pathway by orthology. The organism may not use every step.
Class: Organismal Systems > Immune system

Neutrophils play a central role in innate immune defense. One of the mechanisms of neutrophil action is the formation of neutrophil extracellular traps (NETs), the extracellular structures composed of chromatin coated with histones, proteases and granular and cytosolic proteins that help catch and kill microorganisms. NETs are formed by a process known as "NETosis" that can be triggered by microorganisms and endogenous stimuli, such as damage-associated molecular patterns and immune complexes, and involves activation in most cases of nicotinamide adenine dinucleotide phosphate (NADPH)-oxidase, which produces reactive oxygen species (ROS). Recent study has reported that there are two different mechanisms of NETosis, including a lytic NETosis and a vital NETosis. Lytic NETosis begins with nuclear delobulation and the disassembly of the nuclear envelope and continues with loss of cellular polarization, chromatin decondensation and plasma membrane rupture. Vital NETosis can occur independently of cell death and involves the secreted expulsion of nuclear chromatin that is accompanied by the release of granule proteins through degranulation.

## Interactions and regulation (reference wiring, genes placed by orthology)
* Key: -> activation, -| inhibition, => induced expression, =| repressed expression, --- binding, -+- dissociation, ..> indirect effect, -/- lost interaction, ... state change.
* Hyaluronate -> 101420852 [SIGLEC9]
* 101420852 [SIGLEC9] -| the complex of CYBB + NCF1 + NCF2 + RAC1/RAC2 + NCF4 (indirect effect)
* the complex of CYBB + NCF1 + NCF2 + RAC1/RAC2 + NCF4 -> Hydrogen peroxide/Superoxide
* Hydrogen peroxide/Superoxide -> 101412103 [ELANE] (indirect effect)
* 101412103 [ELANE] ... 101412103 [ELANE]
* 101413806 [FCGR3] -> SYK
* SYK -> MAP3K7
* MAP3K7 -> MAP2K1/MAP2K2 (phosphorylation)
* MAP2K1/MAP2K2 -> MAPK1/MAPK3 (phosphorylation)
* MAPK1/MAPK3 -> the complex of CYBB + NCF1 + NCF2 + RAC1/RAC2 + NCF4 (indirect effect)
* RAF1 -> MAP2K1/MAP2K2 (phosphorylation)
* TLR7/TLR8 -> the complex of CYBB + NCF1 + NCF2 + RAC1/RAC2 + NCF4 (indirect effect)
* 12-O-Tetradecanoylphorbol 13-acetate -> PRKCA/PRKCB/PRKCG (indirect effect)
* PRKCA/PRKCB/PRKCG -> ATG7
* PRKCA/PRKCB/PRKCG -> the complex of CYBB + NCF1 + NCF2 + RAC1/RAC2 + NCF4 (indirect effect)
* 101423469 [IGH] --- FCGR1A
* SRC -> FCGR1A; ITGAM/ITGB2; ITGAL/ITGB2; CLEC7A/101416927 [CLEC7A]; ITGAM; 101430310 [CR1]; 101413068 [C5AR1]
* CLEC7A/101416927 [CLEC7A] --- SYK
* SYK -> PLCB3 group (PLCB3, PLCB4, PLCB1, PLCB2, PLCG1, PLCG2); PIK3CB group (PIK3CB, PIK3CD, PIK3CA, PIK3R3, PIK3R2, PIK3R1)
* SYK -> MAPK1/MAPK3 (indirect effect)
* PLCB3 group -> Diacylglycerol; D-myo-Inositol 1,4,5-trisphosphate
* Diacylglycerol -> PRKCA/PRKCB/PRKCG
* PIK3CB group -> Phosphatidylinositol-3,4,5-trisphosphate
* Phosphatidylinositol-3,4,5-trisphosphate -> AKT2/AKT3/AKT1; NFKB1/RELA
* AKT2/AKT3/AKT1 -> MTOR (indirect effect)
* MTOR -> ATG7 (indirect effect)
* ITGAL/ITGB2 --- SYK
* ITGAM/ITGB2 --- SYK
* 101413068 [C5AR1] --- SYK
* 101413068 [C5AR1] -> Calcium cation (indirect effect)
* Calcium cation -> PADI4 (indirect effect)
* PADI4 ... PADI4
* 101430310 [CR1] --- SYK
* 101430310 [CR1] -> Calcium cation (indirect effect)
* ITGAM --- SYK
* ITGAM -> Calcium cation (indirect effect)
* VDAC1 group (VDAC1, VDAC2, VDAC3, SLC25A31, SLC25A6, SLC25A4, SLC25A5, PPIF, 101420466 [VDAC2], 101433135 [SLC25A4S]) -> Hydrogen peroxide/Superoxide (indirect effect)
* MPO ... MPO
* beta-D-Glucan -> ITGAM/ITGB2; ITGAL/ITGB2
* beta-D-Glucan -> CLEC7A/101416927 [CLEC7A]
* Mannan -> ITGAM/ITGB2; ITGAL/ITGB2
* Formylmethionyl-leucyl-phenylalanine methyl ester -> FPR1/FPR2
* FPR1/FPR2 -> PLCB3 group; PIK3CB group (indirect effect)
* C3/101411049 [C3] -> ITGAM
* C3/101411049 [C3] -> 101430310 [CR1]
* C5 -> 101413068 [C5AR1]
* Lipopolysaccharide -> TLR2; TLR4
* TLR4 -> MAPK12 group (MAPK12, MAPK11, MAPK14, MAPK13) (indirect effect)
* TLR2 -> MAPK1/MAPK3 (indirect effect)
* the complex of ITGA2B + ITGB3 --- FGA/FGB/FGG
* FGA/FGB/FGG --- ITGAM/ITGB2
* HMGB1/101432933 [HMGB1]/101433056 [HMGB1] -> TLR2; TLR4
* VWF --- ITGAM/ITGB2
* CASP4/101425305 [CASP4] -> GSDMD
* SELP -> SELPLG
* HMGB1/101432933 [HMGB1]/101433056 [HMGB1] -> AGER
* CASP1 -> GSDMD

## Genes
* PIK3CB (101426945): phosphatidylinositol 4,5-bisphosphate 3-kinase catalytic subunit beta isoform [K00922; EC 2.7.1.153]
* PIK3CD (101443761): phosphatidylinositol 4,5-bisphosphate 3-kinase catalytic subunit delta isoform isoform X1 [K00922; EC 2.7.1.153]
* PIK3CA (101444276): phosphatidylinositol 4,5-bisphosphate 3-kinase catalytic subunit alpha isoform [K00922; EC 2.7.1.153]
* PLCG1 (101411498): 1-phosphatidylinositol 4,5-bisphosphate phosphodiesterase gamma-1 [K01116; EC 3.1.4.11]
* 105744603: cathepsin G [K01319; EC 3.4.21.20]
* 101412103: neutrophil elastase [K01327; EC 3.4.21.37]
* CASP1 (101418396): caspase-1 isoform X1 [K01370; EC 3.4.22.36]
* NFKB1 (101437556): LOW QUALITY PROTEIN: nuclear factor NF-kappa-B p105 subunit [K02580]
* PIK3R3 (101423744): phosphatidylinositol 3-kinase regulatory subunit gamma [K02649]
* PIK3R2 (101433347): phosphatidylinositol 3-kinase regulatory subunit beta [K02649]
* PIK3R1 (101435351): phosphatidylinositol 3-kinase regulatory subunit alpha isoform X1 [K02649]
* PRKCA (101447838): protein kinase C alpha type isoform X1 [K02677; EC 2.7.11.13]
* VWF (100913180): von Willebrand factor precursor [K03900]
* FGA (101437871): fibrinogen alpha chain [K03903]
* FGB (101437155): fibrinogen beta chain isoform X2 [K03904]
* FGG (101438309): fibrinogen gamma chain isoform X1 [K03905]
* 101411049: complement C3-like [K03990]
* C3 (101421283): LOW QUALITY PROTEIN: complement C3-like [K03990]
* C5 (101427838): complement C5 [K03994]
* 101413068: C5a anaphylatoxin chemotactic receptor 1 [K04010]
* 101430310: complement receptor type 1 [K04011]
* FPR1 (101439673): formyl peptide receptor 1 [K04172]
* FPR2 (101440829): formyl peptide receptor-like [K04173]
* RAF1 (101421211): RAF proto-oncogene serine/threonine-protein kinase isoform X1 [K04366; EC 2.7.11.1]
* MAP2K1 (101435268): dual specificity mitogen-activated protein kinase kinase 1 isoform X1 [K04368; EC 2.7.12.2]
* MAP2K2 (101420546): mitogen-activated protein kinase kinase 2 [K04369; EC 2.7.12.2]
* MAPK1 (101430570): mitogen-activated protein kinase 1 [K04371; EC 2.7.11.24]
* MAPK3 (101435742): mitogen-activated protein kinase 3 [K04371; EC 2.7.11.24]
* RAC1 (101421086): LOW QUALITY PROTEIN: ras-related C3 botulinum toxin substrate 1 [K04392]
* CASP4 (101418845): caspase 4 [K04394; EC 3.4.22.57, 3.4.22.64]
* 101425305: caspase 4 [K04394; EC 3.4.22.57, 3.4.22.64]
* MAP3K7 (101416090): mitogen-activated protein kinase kinase kinase 7 isoform X1 [K04427; EC 2.7.11.25]
* MAPK12 (101415496): mitogen-activated protein kinase 12 isoform X2 [K04441; EC 2.7.11.24]
* MAPK11 (101416217): mitogen-activated protein kinase 11 isoform X1 [K04441; EC 2.7.11.24]
* MAPK14 (101425795): mitogen-activated protein kinase 14 isoform X1 [K04441; EC 2.7.11.24]
* MAPK13 (101426841): mitogen-activated protein kinase 13 isoform X2 [K04441; EC 2.7.11.24]
* AKT2 (101419022): RAC-beta serine/threonine-protein kinase isoform X1 [K04456; EC 2.7.11.1]
* AKT3 (101428799): RAC-gamma serine/threonine-protein kinase isoform X1 [K04456; EC 2.7.11.1]
* AKT1 (101445813): RAC-alpha serine/threonine-protein kinase [K04456; EC 2.7.11.1]
* RELA (101417885): transcription factor p65 [K04735]
* CLCN5 (101414108): H(+)/Cl(-) exchange transporter 5 isoform X1 [K05012]
* CLCN4 (101427605): H(+)/Cl(-) exchange transporter 4 isoform X1 [K05012]
* CLCN3 (101441879): H(+)/Cl(-) exchange transporter 3 [K05012]
* TLR7 (101433863): toll-like receptor 7 [K05404]
* 101411761: actin, clone 302-like [K05692]
* ACTG1 (101419023): actin, cytoplasmic 1 [K05692]
* 101428967: actin, cytoplasmic 1-like [K05692]
* 101440550: LOW QUALITY PROTEIN: actin, clone 302-like [K05692]
* 101442163: actin, clone 302-like [K05692]
* SRC (101426457): proto-oncogene tyrosine-protein kinase Src [K05704; EC 2.7.10.2]
* ITGAL (101429504): integrin alpha-L [K05718]
* SYK (101438211): tyrosine-protein kinase SYK isoform X2 [K05855; EC 2.7.10.2]
* PLCB3 (101413654): 1-phosphatidylinositol 4,5-bisphosphate phosphodiesterase beta-3 isoform X2 [K05858; EC 3.1.4.11]
* PLCB4 (101419878): LOW QUALITY PROTEIN: 1-phosphatidylinositol 4,5-bisphosphate phosphodiesterase beta-4 [K05858; EC 3.1.4.11]
* PLCB1 (101420315): 1-phosphatidylinositol 4,5-bisphosphate phosphodiesterase beta-1 isoform X1 [K05858; EC 3.1.4.11]
* PLCB2 (101427179): 1-phosphatidylinositol 4,5-bisphosphate phosphodiesterase beta-2 isoform X2 [K05858; EC 3.1.4.11]
* PLCG2 (101428386): LOW QUALITY PROTEIN: 1-phosphatidylinositol 4,5-bisphosphate phosphodiesterase gamma-2 [K05859; EC 3.1.4.11]
* VDAC1 (101413064): voltage-dependent anion-selective channel protein 1 [K05862]
* SLC25A31 (101415022): ADP/ATP translocase 4 [K05863]
* SLC25A6 (101432723): solute carrier family 25 (mitochondrial adenine nucleotide translocator), member 4/5/6/31 [K05863]
* 101433135: solute carrier family 25 (mitochondrial adenine nucleotide translocator), member 4/5/6/31 [K05863]
* SLC25A4 (101435433): ADP/ATP translocase 1 [K05863]
* SLC25A5 (101445087): LOW QUALITY PROTEIN: ADP/ATP translocase 2 [K05863]
* HDAC1 (101425169): histone deacetylase 1 [K06067; EC 3.5.1.98]
* HDAC2 (101431300): histone deacetylase 2 [K06067; EC 3.5.1.98]
* GP1BA (101438740): platelet glycoprotein Ib alpha chain [K06261]
* ITGAM (101432429): integrin alpha-M [K06461]
* 101413806: uncharacterized protein LOC101413806 isoform X2 [K06463]
* ITGB2 (101436037): LOW QUALITY PROTEIN: integrin beta-2 [K06464]
* ITGA2B (101446901): integrin alpha-IIb isoform X1 [K06476]
* ITGB3 (101436471): integrin beta-3 [K06493]
* SELP (101446112): P-selectin isoform X1 [K06496]
* FCGR1A (101427594): high affinity immunoglobulin gamma Fc receptor I-like [K06498]
* SELPLG (101419295): LOW QUALITY PROTEIN: P-selectin glycoprotein ligand 1 [K06544]
* 101420852: sialic acid binding Ig-like lectin 9 [K06740]
* 101423469: putative V-set and immunoglobulin domain-containing-like protein IGHV4OR15-8 [K06856]
* MTOR (101434069): LOW QUALITY PROTEIN: serine/threonine-protein kinase mTOR [K07203; EC 2.7.11.1]
* RAC2 (101443248): Ras-related C3 botulinum toxin substrate 2 [K07860]
* NCF2 (101439361): neutrophil cytosol factor 2 [K08010]
* NCF1 (101422303): neutrophil cytosol factor 1-like [K08011]
* NCF4 (101422829): neutrophil cytosol factor 4 [K08012]
* ATG7 (101414290): ubiquitin-like modifier-activating enzyme ATG7 isoform X1 [K08337]
* PPIF (101424547): peptidyl-prolyl cis-trans isomerase F, mitochondrial [K09565; EC 5.2.1.8]
* AQP9 (101420462): aquaporin-9 isoform X1 [K09877]
* CLEC7A (101415913): C-type lectin domain family 7 member A isoform X1 [K10074]
* 101416927: C-type lectin domain family 7 member A-like isoform X1 [K10074]
* TLR2 (101421345): toll-like receptor 2 [K10159]
* TLR4 (101436464): toll-like receptor 4 [K10160]
* TLR8 (101429026): toll-like receptor 8 [K10170]
* MPO (101415126): myeloperoxidase [K10789; EC 1.11.2.2]
* HMGB1 (101415283): high mobility group protein B1 [K10802]
* 101432933: LOW QUALITY PROTEIN: high mobility group protein B1-like [K10802]
* 101433056: high mobility group protein B1-like [K10802]
* H2AC1 (101411320): histone H2A type 1-A [K11251]
* H2AZ2 (101411741): histone H2A.V [K11251]
* 101412919: histone H2A.V-like [K11251]
* H2AZ1 (101413518): histone H2A.Z [K11251]
* MACROH2A1 (101417426): core histone macro-H2A.1 [K11251]
* 101417705: histone H2A-Bbd type 2/3-like [K11251]
* H2AJ (101420368): histone H2A.J [K11251]
* 101422985: histone H2A-Bbd type 1-like [K11251]
* 101423158: histone H2A type 2-A [K11251]
* 101424467: histone H2A type 2-B [K11251]
* 101426260: histone H2A type 2-A [K11251]
* 101426797: histone H2A type 3 [K11251]
* 101427678: histone H2A type 1 [K11251]
* 101428091: histone H2A type 3-like [K11251]
* 101431110: histone H2A type 2-C [K11251]
* 101431834: histone H2A type 1-D [K11251]
* 101432028: histone H2A-beta, sperm-like [K11251]
* H2AC6 (101433175): histone H2A type 1-C [K11251]
* H2AX (101434424): histone H2AX [K11251]
* 101436319: histone H2A type 1 [K11251]
* 101438004: histone H2A type 1 [K11251]
* 101440342: histone H2A type 1 [K11251]
* 101440601: histone H2A type 1 [K11251]
* 101442083: histone H2A type 1 [K11251]
* 101442971: histone H2A type 1 [K11251]
* 101444308: histone H2A type 1 [K11251]
* MACROH2A2 (101444514): core histone macro-H2A.2 [K11251]
* 101445219: histone H2A type 1-J [K11251]
* 101445337: histone H2A type 1-J [K11251]
* 101412077: histone H2B type 1-F/J/L-like [K11252]
* 101412852: histone H2B type 1-L-like [K11252]
* 101416055: histone H2B type 2-E-like [K11252]
* 101424030: histone H2B type 2-E [K11252]
* 101424922: histone H2B type 2-E [K11252]
* 101425364: histone H2B type 2-E [K11252]
* 101425853: histone H2B subacrosomal variant-like [K11252]
* 101426712: histone H2B type 2-F [K11252]
* 101427225: histone H2B type 3-B [K11252]
* 101427233: histone H2B type 1-J [K11252]
* 101427670: histone H2B type 3-B-like [K11252]
* 101429762: late histone H2B.L4-like [K11252]
* 101431410: histone H2B type 1-B [K11252]
* H2BC4 (101433606): histone H2B type 1 [K11252]
* 101434317: histone H2B type 1 [K11252]
* 101434750: histone H2B type 1-like isoform X2 [K11252]
* 101436727: histone H2B type 1-K [K11252]
* 101437154: histone H2B type 1 [K11252]
* 101437586: histone H2B type 1 [K11252]
* 101439908: histone H2B type 2-E [K11252]
* 101440161: histone H2B type 1 [K11252]
* 101441042: histone H2B type 1-like [K11252]
* 101441648: histone H2B type 1-K [K11252]
* H2BC1 (101442033): histone H2B type 1-A [K11252]
* 101443415: histone H2B type 1-K [K11252]
* H2BC12 (101444887): histone H2B type 1-K [K11252]
* 101445665: histone H2B type 1-K-like [K11252]
* 105745025: histone H2B type F-S-like [K11252]
* H3-3B (101411400): histone H3.3 [K11253]
* 101415819: histone H3.3-like [K11253]
* 101422723: histone H3.3-like [K11253]
* H3-3A (101422860): histone H3.3 [K11253]
* 101425821: histone H3 [K11253]
* H3-4 (101426345): histone H3.1 [K11253]
* 101427758: histone H3.1 [K11253]
* H3C3 (101430525): histone H3.1 [K11253]
* 101432271: histone H3.1 [K11253]
* 101438452: uncharacterized protein LOC101438452 [K11253]
* 101443856: LOW QUALITY PROTEIN: uncharacterized protein LOC101443856 [K11253]
* 101446585: uncharacterized protein LOC101446585 [K11253]
* 101428187: histone H4 [K11254]
* 101428620: histone H4 [K11254]
* H4C2 (101432725): histone H4 [K11254]
* 101435898: histone H4 [K11254]
* 101441470: histone H4 [K11254]
* H4C9 (101444421): histone H4 [K11254]
* 111764591: LOW QUALITY PROTEIN: histone H4 [K11254]
* HAT1 (101415039): histone acetyltransferase type B catalytic subunit [K11303; EC 2.3.1.48]
* HDAC3 (101413155): histone deacetylase 3 [K11404; EC 3.5.1.98]
* HDAC8 (101446897): histone deacetylase 8 isoform X1 [K11405; EC 3.5.1.98]
* HDAC5 (101420298): histone deacetylase 5 isoform X2 [K11406; EC 3.5.1.98]
* HDAC4 (101425623): histone deacetylase 4 [K11406; EC 3.5.1.98]
* HDAC6 (101417909): histone deacetylase 6 [K11407; EC 3.5.1.98]
* HDAC7 (101437800): histone deacetylase 7 isoform X1 [K11408; EC 3.5.1.98]
* HDAC9 (101414739): histone deacetylase 9 isoform X1 [K11409; EC 3.5.1.98]
* HDAC11 (101420468): LOW QUALITY PROTEIN: histone deacetylase 11 [K11418; EC 3.5.1.98]
* 101420466: voltage-dependent anion-selective channel protein 2 [K15040]
* VDAC2 (101447422): voltage-dependent anion-selective channel protein 2 [K15040]
* VDAC3 (101413116): voltage-dependent anion-selective channel protein 3 isoform X1 [K15041]
* HDAC10 (101419296): histone deacetylase 10 [K18671; EC 3.5.1.98]
* PRKCB (101421680): protein kinase C beta type isoform X1 [K19662; EC 2.7.11.13]
* PRKCG (101447351): protein kinase C gamma type isoform X1 [K19663; EC 2.7.11.13]
* AGER (101438376): advanced glycosylation end product-specific receptor [K19722]
* GSDMD (101414994): gasdermin-D [K20917]
* CYBB (101435396): cytochrome b-245 heavy chain isoform X3 [K21421; EC 1.-.-.-]
* PADI4 (101416839): protein-arginine deiminase 4 [K24669; EC 3.5.3.15]
